Organism: Streptomyces corchorusii. Proteins placed by automatic annotation (unreviewed entries).

Sub-pathway: acetyl-CoA from acetate
Step 1 of 2: acetate kinase (EC 2.7.2.1). Genes: ackA (AQJ11_22785, A0A124HLT5)
  acetate + ATP = acetyl phosphate + ADP [RHEA:11352]
Step 2 of 2: phosphate acetyltransferase (EC 2.3.1.8). Genes: AQJ11_22780 (A0A117QEE9)
  acetyl-CoA + phosphate = acetyl phosphate + CoA [RHEA:19521]

Pathway: acetyl-CoA biosynthesis (metabolic intermediate biosynthesis) in Streptomyces corchorusii.
